One subsystem of KBase model GCF_000219105.1, a genome-scale metabolic model of Corallococcus macrosporus: 18 reactions and 22 genes.
The model file names no subsystems; reactions are grouped by the subsystem or pathway that their identifiers have in BiGG, VMH, KEGG or MetaCyc, so a group may be only a fragment of its pathway.

1. ATP:shikimate 3-phosphotransferase, EC 2.7.1.71
   ATP + Shikimate <=> ADP + H+ + 3-phosphoshikimate  (cytosol)
   Genes: LILAB_RS25195

2. Phosphoenolpyruvate:3-phosphoshikimate 5-O-(1-carboxyvinyl)-transferase, EC 2.5.1.19
   Phosphoenolpyruvate + 3-phosphoshikimate <=> Phosphate + 5-O--1-Carboxyvinyl-3-phosphoshikimate  (cytosol)
   Genes: LILAB_RS25175

3. 5-O-(1-Carboxyvinyl)-3-phosphoshikimate phosphate-lyase (chorismate-forming), EC 4.2.3.5
   5-O--1-Carboxyvinyl-3-phosphoshikimate => Phosphate + Chorismate  (cytosol)
   Genes: LILAB_RS25185

4. Chorismate pyruvate-lyase (amino-accepting), EC 4.1.3.27
   L-Glutamine + Chorismate => Pyruvate + L-Glutamate + H+ + Anthranilate  (cytosol)
   Genes: LILAB_RS15585 and LILAB_RS15590

5. N-(5-Phospho-D-ribosyl)anthranilate:pyrophosphate phosphoribosyl-transferase, EC 2.4.2.18
   Anthranilate + PRPP => PPi + H+ + N-5-phosphoribosyl-anthranilate  (cytosol)
   Genes: LILAB_RS15635

6. N-(5-Phospho-beta-D-ribosyl)anthranilate ketol-isomerase, EC 5.3.1.24
   N-5-phosphoribosyl-anthranilate <=> 1-(2-carboxyphenylamino)-1-deoxyribulose 5-phosphate  (cytosol)
   Genes: LILAB_RS15625

7. 1-(2-Carboxyphenylamino)-1-deoxy-D-ribulose-5-phosphate carboxy-lyase(cyclizing), EC 4.1.1.48
   H+ + 1-(2-carboxyphenylamino)-1-deoxyribulose 5-phosphate => H2O + CO2 + Indoleglycerol phosphate  (cytosol)
   Genes: LILAB_RS15630

8. (1S,2R)-1-C-(indol-3-yl)glycerol 3-phosphate D-glyceraldehyde-3-phosphate-lyase, EC 4.1.2.8, 4.2.1.20
   Indoleglycerol phosphate <=> Glyceraldehyde3-phosphate + indol  (cytosol)
   Genes: LILAB_RS08295 and LILAB_RS15620 and LILAB_RS15615 and LILAB_RS13370

9. L-serine hydro-lyase (adding indole; L-tryptophan-forming), EC 4.2.1.122, 4.2.1.20
   L-Serine + indol => H2O + L-Tryptophan  (cytosol)
   Genes: LILAB_RS08295 and LILAB_RS15620 and LILAB_RS15615 and LILAB_RS13370

10. chorismate pyruvate-lyase (amino-accepting; anthranilate-forming), EC 4.1.3.27
   NH3 + Chorismate => H2O + Pyruvate + H+ + Anthranilate  (cytosol)
   Genes: LILAB_RS15585 and LILAB_RS15590

11. Chorismate pyruvatemutase, EC 5.4.99.5
   Chorismate => Prephenate  (cytosol)

12. Prephenate:NAD+ oxidoreductase(decarboxylating), EC 1.3.1.12
   NAD + Prephenate => NADH + CO2 + p-hydroxyphenylpyruvate  (cytosol)
   Genes: LILAB_RS16705

13. Prephenate:NADP+ oxidoreductase(decarboxylating), EC 1.3.1.13
   NADP + Prephenate => NADPH + CO2 + p-hydroxyphenylpyruvate  (cytosol)
   Genes: LILAB_RS16705

14. prephenate hydro-lyase (decarboxylating; phenylpyruvate-forming), EC 4.2.1.51, 4.2.1.91
   H+ + Prephenate => H2O + CO2 + Phenylpyruvate  (cytosol)
   Genes: LILAB_RS23515 and LILAB_RS23520

15. Shikimate:NADP+ 3-oxidoreductase, EC 1.1.1.25, 1.1.1.282
   NADP + Shikimate <=> NADPH + H+ + 3-Dehydroshikimate  (cytosol)
   Genes: LILAB_RS25190

16. Phosphoenolpyruvate:D-erythrose-4-phosphate C-(1-carboxyvinyl)transferase (phosphate hydrolysing, 2-carboxy-2-oxoethyl-forming), EC 2.5.1.54, 4.1.2.15
   H2O + Phosphoenolpyruvate + D-Erythrose4-phosphate => Phosphate + DAHP  (cytosol)
   Genes: LILAB_RS25915 and LILAB_RS25205 and LILAB_RS23510 and LILAB_RS15640

17. 2-Dehydro-3-deoxy-D-arabino-heptonate 7-phosphate phosphate-lyase (cyclyzing), EC 4.2.3.4
   DAHP => Phosphate + 5-Dehydroquinate  (cytosol)
   Genes: LILAB_RS25180

18. 3-Dehydroquinate hydro-lyase, EC 4.2.1.10
   5-Dehydroquinate => H2O + 3-Dehydroshikimate  (cytosol)
   Genes: LILAB_RS01710

Subsystem: Phenylalanine, tyrosine and tryptophan biosynthesis